# Salmonella enterica subsp. enterica serovar Enteritidis str. EC20120776

Carbohydrate-active enzymes of this genome, by CAZy family (locus or protein name [GenBank protein]).
Taxonomy ID: 1412532
Lineage: cellular organisms; Bacteria; Pseudomonadati; Pseudomonadota; Gammaproteobacteria; Enterobacterales; Enterobacteriaceae; Salmonella; Salmonella enterica; Salmonella enterica subsp. enterica; Salmonella enterica subsp. enterica serovar Enteritidis
Glycoside Hydrolases (GH) in 46 proteins; GlycosylTransferases (GT) in 43 proteins; Carbohydrate Esterases (CE) in 3 proteins; Carbohydrate-Binding Modules (CBM) in 12 proteins

GH1 (2): AV10_20640 [AHU25490.1]; AV10_16520 [AHU24787.1]
GH3 (2): AV10_12230 [AHU24057.1]; AV10_10655 [AHU23784.1]
GH4 (2): AV10_23500 [AHU25953.1]; AV10_09990 [AHU23671.1]
GH8 (1): AV10_19705 [AHU25332.1]
GH13 (4): AV10_24235 [AHU26082.1]; AV10_20000 (MalS) [AHU25382.1]; AV10_06075 [AHU22996.1]; AV10_08675 [AHU23436.1]
GH18+CBM5 (1): AV10_00100 [AHU21987.1]
GH19 (1): AV10_06725 (fragment) [AHU23107.1]
GH19+CBM73 (1): AV10_01360 [AHU22207.1]
GH23 (5): AV10_14500 [AHU24434.1]; AV10_07175 (EmtA) [AHU23180.1]; AV10_15525 [AHU24610.1]; AV10_25030 [AHU26202.1]; AV10_16895 (MltC) [AHU24849.1]
GH23+CBM50+CBM50 (1): AV10_01500 (MltD) [AHU22229.1]
GH24 (2): AV10_19630 (fragment) [AHU25320.1]; AV10_06635 [AHU23094.1]
GH31 (3): AV10_21975 [AHU25705.1]; AV10_20470 [AHU25468.1]; AV10_00235 [AHU22010.2]
GH33 (1): AV10_10405 [AHU23744.1]
GH37 (2): AV10_07190 (TreA) [AHU23183.1]; AV10_19620 (TreF) [AHU25318.1]
GH43 (1): AV10_00875 [AHU22119.1]
GH73 (2): AV10_19990 [AHU25381.1]; AV10_10810 (FlgJ) [AHU23812.1]
GH77 (1): AV10_19145 (MalQ) [AHU25231.1]
GH102 (1): AV10_16160 (MltA) [AHU24725.1]
GH103 (1): AV10_15270 [AHU24562.1]
GH105 (1): AV10_06360 [AHU23043.1]
GH108 (2): AV10_08130 [AHU23338.1]; AV10_00090 [AHU21985.1]
GH127 (1): AV10_20080 [AHU25397.1]
GH186 (2): AV10_10990 (MdoG) [AHU23844.1]; AV10_08320 (MdoD) [AHU23372.1]
GHnc (1): AV10_20760 [AHU25509.1]
GT1 (1): AV10_14930 [AHU24508.1]
GT2 (10): AV10_03010 [AHU22494.1]; AV10_11795 [AHU23976.1]; AV10_11955 [AHU24007.1]; AV10_11805 [AHU23978.1]; AV10_19715 (BcsA) [AHU25334.1]; AV10_11935 [AHU24003.1]; AV10_20250 [AHU25427.1]; AV10_10985 [AHU23843.1]; AV10_12900 [AHU24170.1]; AV10_13465 (short fragment) [AHU24266.1]
GT4 (6): AV10_20285 [AHU25434.1]; AV10_11800 [AHU23977.1]; AV10_20310 [AHU25439.1]; AV10_20325 [AHU25442.1]; AV10_11910 [AHU23998.1]; AV10_11880 [AHU23992.1]
GT5 (1): AV10_19250 (GlgA) [AHU25252.1]
GT8 (2): AV10_20300 [AHU25437.1]; AV10_20305 [AHU25438.1]
GT9 (3): AV10_20330 [AHU25443.1]; AV10_20275 [AHU25432.1]; AV10_20270 [AHU25431.1]
GT19 (1): AV10_01340 (LpxB) [AHU22203.1]
GT20 (1): AV10_06265 [AHU23027.1]
GT26 (1): AV10_21455 [AHU25628.1]
GT28 (1): AV10_00755 (MurG) [AHU22097.1]
GT30 (1): AV10_20335 [AHU25444.1]
GT35 (2): AV10_19150 [AHU25232.1]; AV10_19245 [AHU25251.1]
GT51 (4): AV10_14285 [AHU24398.1]; AV10_01125 (MrcB) [AHU22162.1]; AV10_18085 (MtgA) [AHU25051.1]; AV10_19030 (MrcA) [AHU25211.1]
GT56 (1): AV10_21445 [AHU25626.1]
GT73 (1): AV10_20290 [AHU25435.1]
GT83 (1): AV10_12915 (ArnT) [AHU24173.1]
GT119 (2): AV10_00750 [AHU22096.1]; AV10_03430 [AHU22568.1]
GT120 (1): AV10_21450 [AHU25627.1]
GT121 (1): AV10_20280 [AHU25433.1]
GTnc (2): AV10_11945 [AHU24005.1]; AV10_22775 [AHU25835.1]
CE8 (1): AV10_04210 [AHU22688.1]
CE9 (1): AV10_03685 (NagA) [AHU22604.1]
CE11 (1): AV10_00785 (LpxC) [AHU22103.1]
CBM34+GH13 (1): AV10_02175 [AHU22345.1]
CBM48+GH13 (4): AV10_08680 [AHU23437.1]; AV10_19265 [AHU25255.1]; AV10_19260 [AHU25254.1]; AV10_08670 [AHU23435.1]
CBM50 (4): AV10_16445 [AHU24773.1]; AV10_15770 (NlpD) [AHU24656.1]; AV10_06470 [AHU23064.1]; AV10_15050 [AHU24529.1]